cysteine biosynthesis/homocysteine degradation

Organism: Streptococcus pneumoniae D39
Source: SPNE373153Cyc 17.0 (computationally predicted pathway/genome database)

Identifier: HOMOCYSDEGR-PWY
Synonyms: cysteine biosynthesis II; homocysteine degradation
Pathway class: Homocysteine Degradation; Cysteine Biosynthesis
Evidence: computational

Reaction steps:
1. L-homocysteine + L-serine => H2O + L-cystathionine (EC 4.2.1.22; CYSTATHIONINE-BETA-SYNTHASE-RXN)
   enzyme: O-acetylhomoserine aminocarboxypropyltransferase/cysteine synthase, encoded by SPD_1073; located in cytoplasm
2. L-cystathionine + H2O => H+ + ammonia + 2-oxobutanoate + L-cysteine (EC 4.4.1.1; CYSTAGLY-RXN)
   enzyme: cystathionine γ-lyase, encoded by SPD_1353; located in cytoplasm; evidence: computational, PMID 15189570

Genes (2): SPD_1073, SPD_1353
